Multi-process regulation > phosphatidylinositol and inositol phosphate system > degradation > SAC phosphoinositide phosphatase activities > SAC-group-II  phosphoinositide 3-/4-phosphatase
Physcomitrium patens, MapMan bin assignment (PLAZA 5.0)

Identifier: 27.5.2.7.2
Parent bin: Multi-process regulation > phosphatidylinositol and inositol phosphate system > degradation > SAC phosphoinositide phosphatase activities

Genes assigned to this bin (4):
- Pp3c4_950
- LOC112280614 (phosphoinositide phosphatase SAC6)
- Pp3c8_7650
- Pp3c8_5490
